Organism: Cucumis sativus L.
Source: MapMan bin assignment (PLAZA 5.0)

Genes assigned to this bin (1):
- CsaV3_7G031480

MapMan bin: Cellular respiration > tricarboxylic acid cycle > citrate synthase
Identifier: 2.3.1
Parent bin: Cellular respiration > tricarboxylic acid cycle
